Organism: Brenneria alni. Proteins placed by automatic annotation (unreviewed entries).

Member: cellulose synthase (UDP-forming) (EC 2.4.1.12). Genes: bcsA (BIY29_05235, A0A421DRG3)
  [(1->4)-beta-D-glucosyl](n) + UDP-alpha-D-glucose = [(1->4)-beta-D-glucosyl](n+1) + UDP + H(+) [RHEA:19929]
Other members. Genes: BIY29_05240 (A0A421DRF9), BIY29_05245 (A0A421DRN4)

Pathway: bacterial cellulose biosynthesis (glycan metabolism) in Brenneria alni.
